# Biosynthesis of unsaturated fatty acids - Conexibacter woesei
KEGG pathway cwo01040
Organism: Conexibacter woesei (Prokaryotes > Bacteria > Actinomycetota > Conexibacter)
Genes are placed on KEGG's reference pathway by orthology. The organism may not use every step.
Class: Metabolism > Lipid metabolism

Reactions:
Palmitoyl-CoA => Hexadecanoic acid. Palmitoyl-CoA + H2O <=> CoA + Hexadecanoic acid (R01274, EC 3.1.2.2, 3.1.2.-). Catalysed by acyl-CoA thioesterase I: Cwoe_2845.
Stearoyl-CoA => Oleoyl-CoA. Stearoyl-CoA + 2 Ferrocytochrome b5 + Oxygen + 2 H+ <=> Oleoyl-CoA + 2 Ferricytochrome b5 + 2 H2O (R02222, EC 1.14.19.1). Catalysed by stearoyl-CoA desaturase (Delta-9 desaturase): Cwoe_4186, Cwoe_4990.
Links Stearoyl-CoA and Oleoyl-CoA. Stearoyl-CoA + NADPH + H+ + Oxygen <=> Oleoyl-CoA + NADP+ + 2 H2O (R12048, EC 1.14.19.-). Catalysed by NADPH-dependent stearoyl-CoA 9-desaturase: Cwoe_5661, Cwoe_1400; stearoyl-CoA 9-desaturase NADPH oxidoreductase: Cwoe_1401, Cwoe_5662.
Palmitoyl-CoA => Palmitoleoyl-CoA. Palmitoyl-CoA + 2 Ferrocytochrome b5 + Oxygen + 2 H+ <=> Palmitoleoyl-CoA + 2 Ferricytochrome b5 + 2 H2O (R12173, EC 1.14.19.1). Catalysed by stearoyl-CoA desaturase (Delta-9 desaturase): Cwoe_4186, Cwoe_4990.
